Organism: Aureibacillus halotolerans. Proteins placed by automatic annotation (unreviewed entries).

Sub-pathway: spermidine from putrescine
Step 1 of 1: spermidine synthase (EC 2.5.1.16). Genes: speE (EV213_109137, A0A4R6TXY5), speE (EV213_10872, A0A4R6U3W8)
  S-adenosyl 3-(methylsulfanyl)propylamine + putrescine = S-methyl-5'-thioadenosine + spermidine + H(+) [RHEA:12721]

Pathway: spermidine biosynthesis (amine and polyamine biosynthesis) in Aureibacillus halotolerans.
